Organism: Daucus carota
Source: MapMan bin assignment (PLAZA 5.0)

Genes assigned to this bin (1):
- DCAR_006385

MapMan bin: Solute transport > carrier-mediated transport > DMT superfamily > NST-TPT group > nucleotide sugar transporter (CSTLP)
Identifier: 24.2.1.1.7
Parent bin: Solute transport > carrier-mediated transport > DMT superfamily > NST-TPT group
